# Legionella cherrii NCTC11976

Carbohydrate-active enzymes of this genome, by CAZy family (locus or protein name [GenBank protein]).
Taxonomy ID: 28084
Lineage: cellular organisms; Bacteria; Pseudomonadati; Pseudomonadota; Gammaproteobacteria; Legionellales; Legionellaceae; Legionella
Glycoside Hydrolases (GH) in 22 proteins; GlycosylTransferases (GT) in 23 proteins; Carbohydrate Esterases (CE) in 3 proteins; Carbohydrate-Binding Modules (CBM) in 4 proteins

GH3
  NCTC11976_00281 (NagZ) [VEB33248.1]
  NCTC11976_01824 (YbbD) (fragment) [VEB36664.1]
  NCTC11976_01825 (fragment) [VEB36666.1]
  NCTC11976_01826 (fragment) [VEB36668.1]
  NCTC11976_02987 [VEB38931.1]
GH5
  NCTC11976_00538 [VEB33837.1]
GH8
  NCTC11976_01689 (BcsZ) [VEB36399.1]
GH15
  NCTC11976_00044 [VEB32535.1]
GH18
  NCTC11976_02949 (ChiD) [VEB38855.1]
  NCTC11976_02928 (ChiA) [VEB38812.1]
  NCTC11976_00937 (Chia1) [VEB34628.1]
GH23
  NCTC11976_01360 (SlT) [VEB35442.1]
GH23+CBM50+CBM50+CBM50
  NCTC11976_01961 (MltD) [VEB36941.1]
GH73
  NCTC11976_02545 (FlgJ) [VEB38084.1]
GH102
  NCTC11976_02683 (Mlta_1) [VEB38337.1]
  NCTC11976_03234 (Mlta_3) [VEB39405.1]
  NCTC11976_02864 (Mlta_2) [VEB38687.1]
GH103
  NCTC11976_02597 (Mltb_2) (fragment) [VEB38173.1]
  NCTC11976_02598 (Mltb_3) (fragment) [VEB38175.1]
  NCTC11976_00758 (Mltb_1) [VEB34272.1]
GHnc
  NCTC11976_02425 [VEB37845.1]
  NCTC11976_02382 [VEB37765.1]
GT2
  NCTC11976_02769 [VEB38509.1]
  NCTC11976_01558 [VEB36140.1]
  NCTC11976_00141 (YfdH) [VEB32830.1]
  NCTC11976_01687 (BcsA) [VEB36395.1]
  NCTC11976_00848 (ArnC) [VEB34451.1]
GT4
  NCTC11976_00860 (MshA) [VEB34474.1]
  NCTC11976_00859 (GlgA) [VEB34472.1]
  NCTC11976_00592 (Mgta_1) [VEB33941.1]
  NCTC11976_00852 (CapM) [VEB34459.1]
GT9
  NCTC11976_00916 (RfaF) [VEB34586.1]
  NCTC11976_00252 (RfaQ) (fragment) [VEB33163.1]
GT19
  NCTC11976_02469 (Lpxb_2) [VEB37934.1]
  NCTC11976_00912 (Lpxb_1) [VEB34578.1]
GT28
  NCTC11976_02782 (Murg_2) (fragment) [VEB38535.1]
  NCTC11976_02781 (Murg_1) (fragment) [VEB38533.1]
GT30
  NCTC11976_01299 (KdtA) [VEB35325.1]
GT51
  NCTC11976_01668 (MrcA) [VEB36357.1]
  NCTC11976_02272 (PbpC) [VEB37547.1]
GT88
  NCTC11976_02346 (fragment) [VEB37693.1]
GT119
  NCTC11976_03319 (FtsW) [VEB39574.1]
  NCTC11976_02466 (RodA) [VEB37928.1]
GT121
  NCTC11976_02768 [VEB38507.1]
  NCTC11976_00796 [VEB34344.1]
CE4
  NCTC11976_02542 [VEB38078.1]
CE9
  NCTC11976_01459 (NagA) [VEB35637.1]
CE11
  NCTC11976_03312 (LpxC) [VEB39560.1]
CBM50
  NCTC11976_01386 [VEB35493.1]
  NCTC11976_00256 (AmiB) [VEB33175.1]
  NCTC11976_01952 (NlpD) [VEB36923.1]